Organism: Mus musculus (translated from human by orthology)
Evidence: text mining, prediction, high-throughput screens or automatic expansion of pathway diagrams; not curated as such by hand

Text-mined or predicted regulation:
Transcription factors without a cited paper, each regulates transcription of [this gene product]: Cebpa [HOCOMOCO, JASPAR, PAZAR, DoRothEA confidence C]; Ctcf, E2f4 [ARACNe-GTEx, PAZAR, DoRothEA confidence D]; E2f6, Max, Myc, Tcf4 [ENCODE-proximal]; Egr1, Esr1, Ets1, Foxa1, Hnf4a, Stat1, Tfap2c [PAZAR, DoRothEA confidence D]; Glyr1 [ReMap, DoRothEA confidence D]

Target: Rrp1b
Identifier: Q91YK2
Protein name: Ribosomal RNA processing protein 1 homolog B